Nucleotide metabolism > purines > catabolism > ureidoglycolate amidohydrolase
Ceratophyllum demersum, MapMan bin assignment (PLAZA 5.0)

Identifier: 6.1.5.10
Parent bin: Nucleotide metabolism > purines > catabolism

Genes assigned to this bin (1):
- CDE06G2174
